Organism: Oceanotoga DSM 15011, genome GCF_025837015.1 (Thermotogota); 28 of 67 orthologous groups of one pathway present.

- DusA, tRNA-dihydrouridine synthase (COG0042; EC 1.3.1.91): OF820_RS01190 (WP_318842103.1, 149 aa), OF820_RS01195 (WP_264150083.1, 107 aa)
- MiaA, tRNA A37 N6-isopentenylltransferase MiaA (COG0324; EC 2.5.1.75): OF820_RS01770 (WP_109605778.1, 302 aa)
- MiaB, tRNA A37 methylthiotransferase MiaB (COG0621; EC 2.8.4.3): OF820_RS00830 (WP_264150048.1, 436 aa), OF820_RS04965 (WP_264150532.1, 433 aa), OF820_RS12690 (WP_264149863.1, 453 aa)
- TsaB, tRNA A37 threonylcarbamoyladenosine modification protein TsaB (COG1214): OF820_RS12770 (WP_264149873.1, 224 aa)
- TsaC, tRNA A37 threonylcarbamoyladenosine synthetase subunit TsaC/SUA5/YrdC (COG0009; EC 2.7.7.87): OF820_RS02240 (WP_264150209.1, 343 aa)
- TsaD, tRNA A37 threonylcarbamoyltransferase TsaD (COG0533; EC 2.3.1.234): OF820_RS01200 (WP_109603505.1, 329 aa)
- TsaE, tRNA A37 threonylcarbamoyladenosine biosynthesis protein TsaE (COG0802): OF820_RS01150 (WP_264150080.1, 131 aa)
- TrmB, tRNA G46 N7-methylase TrmB (COG0220; EC 2.1.1.33): OF820_RS01800 (WP_264150162.1, 312 aa)
- TrmD, tRNA G37 N-methylase TrmD (COG0336; EC 2.1.1.228): OF820_RS04920 (WP_264150529.1, 252 aa)
- MnmA, tRNA U34 2-thiouridine synthase MnmA/TrmU, contains the PP-loop ATPase domain (COG0482; EC 2.8.1.13): OF820_RS13070 (WP_264149903.1, 367 aa)
- MnmE, tRNA U34 5-carboxymethylaminomethyl modifying GTPase MnmE/TrmE (COG0486): OF820_RS01925 (WP_264150170.1, 443 aa)
- MnmG, tRNA U34 5-carboxymethylaminomethyl modifying enzyme MnmG/GidA (COG0445): OF820_RS00020 (WP_264149958.1, 619 aa)
- PcnB, tRNA nucleotidyltransferase/poly(A) polymerase (COG0617; EC 2.7.7.72): OF820_RS08650 (WP_264149379.1, 866 aa)
- QueA, S-adenosylmethionine:tRNA-ribosyltransferase-isomerase (queuine synthetase) (COG0809; EC 2.4.99.17): OF820_RS01165 (WP_109603510.1, 336 aa)
- SpoU, tRNA G18 (ribose-2'-O)-methylase SpoU (COG0566; EC 2.1.1.34): OF820_RS03350 (WP_109606594.1, 239 aa)
- RluF, tRNA(Tyr)-35 pseudouridylate synthase RluF (COG1187): OF820_RS12205 (WP_264149837.1, 229 aa), OF820_RS13470 (WP_109603876.1, 242 aa)
- Tgt, Queuine/archaeosine tRNA-ribosyltransferase (COG0343; EC 2.4.2.29): OF820_RS11765 (WP_264149787.1, 373 aa)
- TilS, tRNA(Ile)-lysidine synthase TilS/MesJ or tRNA-C32 2-thiocytidine synthase TtcA (COG0037; EC 6.3.4.19;EC 2.8.1.-): OF820_RS00155 (WP_264149972.1, 313 aa)
- TmcAL, tRNA(Met) C34-N4-acetylcytidine synthase TmcAL (COG1323; EC 6.3.4.-): OF820_RS00355 (WP_264149992.1, 428 aa)
- Trm4, tRNA-C34 or C48 C5-methylase Trm4/Trm9 (COG0144; EC:2.1.1.229;EC 2.1.1.-): OF820_RS00330 (WP_109603673.1, 425 aa)
- TrmA, tRNA/tmRNA/rRNA uracil-C5-methylase, TrmA/RlmC/RlmD family (COG2265; EC 2.1.1.35;EC 2.1.1.189;EC 2.1.1.190): OF820_RS01430 (WP_264150117.1, 447 aa), OF820_RS11790 (WP_264149792.1, 383 aa)
- TapT, tRNA-U47 aminocarboxypropyltransferase TapT (COG1187; EC:2.5.1.25): OF820_RS12205 (WP_264149837.1, 229 aa), OF820_RS13470 (WP_109603876.1, 242 aa)
- TrmN6, tRNA1(Val) A37 N6-methylase TrmN6 (COG4123; EC 2.1.1.223): OF820_RS03020 (WP_109604460.1, 220 aa), OF820_RS06460 (WP_264150741.1, 327 aa)
- TrmO, tRNA (Thr-GGU) A37 N6-methylase (COG1720; EC 2.1.1.-): OF820_RS02575 (WP_264150264.1, 1148 aa)
- Trm14, tRNA-G6 N2-methylase Trm14 (COG0116; EC 2.1.1.256): OF820_RS02290 (WP_264150216.1, 369 aa)
- TruA, tRNA-U38,U39,U40 pseudouridine synthase TruA (COG0101; EC 5.4.99.12): OF820_RS04275 (WP_109603988.1, 245 aa)
- TruB, tRNA-U55 pseudouridine synthase TruB (COG0130; EC 5.4.99.25): OF820_RS13315 (WP_264149922.1, 302 aa)
- Tyw1, Wyosine [tRNA(Phe)-imidazoG37] synthetase (COG0731; EC 4.1.3.44): OF820_RS12990 (WP_264149896.1, 308 aa)
Not found in this genome: MiaE (COG4445), TcdA (COG1179), Bud32 (COG3642), Pcc1 (COG2892), Trm11 (COG1041), MnmC (COG4121), QueC (COG0603), QueD (COG0720), QueE (COG0602), QueFC (COG0780), QueG (COG1600), CCA1 (COG1746), Cgi121 (COG1617), Gcd14 (COG2519), Pus10 (COG1258), SEN2 (COG1676), SelU (COG2603), TadA (COG0590), Tan1 (COG1818), Thg1 (COG4021), TiaS (COG1571), TmcA (COG1444), Trl1 (COG5324), Trm5 (COG2520), Trm7 (COG0293), TrmFO (COG1206), TrmJ (COG0565), Dcm (COG0270), CmoB (COG0500), CmoM (COG2227), TrmK (COG2384), TrmL (COG0219), TrmR (COG4122), TrmY (COG1901), Trm1 (COG1867), Trm10 (COG2419), TruD (COG0585), Tyw3 (COG1590),  (COG2117)

Pathway or system: tRNA modification.
